# Solute transport > primary active transport > P-type ATPase superfamily > P3 family

Organism: Malus domestica
Source: MapMan bin assignment (PLAZA 5.0)

Solute transport > primary active transport > P-type ATPase superfamily > P3 family > P3A-type proton-translocating ATPase (AHA) (15):
- MD02G1011600
- MD02G1216000
- MD03G1197700
- MD03G1197800
- MD04G1058300
- MD06G1186400
- MD08G1130200
- MD09G1171300
- MD09G1223600
- MD13G1247200
- MD14G1192600
- MD15G1108400
- MD16G1254200
- MD17G1046600
- MD17G1155800

Identifier: 24.1.2.3
Parent bin: Solute transport > primary active transport > P-type ATPase superfamily
Child terms with annotated genes: Solute transport > primary active transport > P-type ATPase superfamily > P3 family > P3A-type proton-translocating ATPase (AHA) (15)
